Pathway: Long-term potentiation - Miniopterus natalensis (Natal long-fingered bat)
KEGG pathway mna04720
Organism: Miniopterus natalensis (Natal long-fingered bat) (Eukaryotes > Animals > Mammals > Chiroptera)
The steps and any description are KEGG's general ones. This genome's genes are matched to them by orthology.
Class: Organismal Systems > Nervous system

Hippocampal long-term potentiation (LTP), a long-lasting increase in synaptic efficacy, is the molecular basis for learning and memory. Tetanic stimulation of afferents in the CA1 region of the hippocampus induces glutamate release and activation of glutamate receptors in dendritic spines. A large increase in [Ca2+]i resulting from influx through NMDA receptors leads to constitutive activation of CaM kinase II (CaM KII) . Constitutively active CaM kinase II phosphorylates AMPA receptors, resulting in potentiation of the ionic conductance of AMPA receptors. Early-phase LTP (E-LTP) expression is due, in part, to this phosphorylation of the AMPA receptor. It is hypothesized that postsynaptic Ca2+ increases generated through NMDA receptors activate several signal transduction pathways including the Erk/MAP kinase and cAMP regulatory pathways. The convergence of these pathways at the level of the CREB/CRE transcriptional pathway may increase expression of a family of genes required for late-phase LTP (L-LTP).

Interactions and regulation (reference wiring, genes placed by orthology)
- Key: -> activation, -| inhibition, => induced expression, =| repressed expression, --- binding, -+- dissociation, ..> indirect effect, -/- lost interaction, ... state change.
- L-Glutamate -> GRIA1/GRIA2; GRIN1 group (GRIN1, GRIN2A, GRIN2B, GRIN2C, GRIN2D); GRM5
- GRIA1/GRIA2 ..> GRIN1 group
- GRIN1 group is linked to CALML3 group (CALML3, CALML5, CALM3, CALML6, CALM2, CALM1, CALML4) via Calcium cation
- CALML3 group is linked to CACNA1C and ITPR1/ITPR2/ITPR3 via Calcium cation
- CALML3 group -> PPP3CA group (PPP3CA, PPP3CB, PPP3CC, PPP3R1); ADCY1/ADCY8; CAMK2G group (CAMK2G, CAMK2B, CAMK2A, CAMK2D); HRAS/KRAS/NRAS; CAMK4
- ADCY1/ADCY8 is linked to PRKACA/PRKACB and RAPGEF3 via 3',5'-Cyclic AMP
- RAPGEF3 -> RAP1A/RAP1B
- RAP1A/RAP1B -> BRAF/RAF1/ARAF
- BRAF/RAF1/ARAF -> MAP2K1/MAP2K2
- MAP2K1/MAP2K2 -> MAPK3/MAPK1
- MAPK3/MAPK1 -> RPS6KA3 group (RPS6KA3, RPS6KA2, RPS6KA6, RPS6KA1)
- RPS6KA3 group -> ATF4 (phosphorylation)
- PRKACA/PRKACB -> RAP1A/RAP1B; MAPK3/MAPK1
- PRKACA/PRKACB -> GRIA1/GRIA2; PPP1R1A (phosphorylation)
- PPP1R1A -| PPP1CB/PPP1CC/107533957 [PPP1C]
- PPP1CB/PPP1CC/107533957 [PPP1C] -| CAMK2G group
- CAMK2G group -> GRM5
- CAMK2G group -> GRIA1/GRIA2 (phosphorylation)
- CAMK2G group ..> MAPK3/MAPK1
- GRM5 -> GNAQ
- GNAQ -> PLCB2 group (PLCB2, PLCB4, PLCB1, PLCB3)
- PLCB2 group is linked to PRKCA/PRKCB/PRKCG via Diacylglycerol
- PLCB2 group is linked to ITPR1/ITPR2/ITPR3 via D-myo-Inositol 1,4,5-trisphosphate
- PRKCA/PRKCB/PRKCG ..> GRIN1 group
- PPP3CA group -| PPP1R1A
- HRAS/KRAS/NRAS -> BRAF/RAF1/ARAF
- CAMK4 -> CREBBP/EP300 (phosphorylation)
- CREBBP/EP300 --- ATF4

Genes
- GRIA1 (107537716): glutamate receptor 1 isoform X1 [K05197]
- GRIA2 (107527540): glutamate receptor 2 isoform X1 [K05198]
- ADCY1 (107526004): adenylate cyclase type 1 [K08041; EC 4.6.1.1]
- ADCY8 (107539500): adenylate cyclase type 8 isoform X1 [K08048; EC 4.6.1.1]
- PRKACA (107544336): cAMP-dependent protein kinase catalytic subunit alpha [K04345; EC 2.7.11.11]
- PRKACB (107543188): cAMP-dependent protein kinase catalytic subunit beta isoform X1 [K04345; EC 2.7.11.11]
- PPP1R1A (107541076): protein phosphatase 1 regulatory subunit 1A isoform X1 [K08050]
- PPP1CB (107534692): serine/threonine-protein phosphatase PP1-beta catalytic subunit [K06269; EC 3.1.3.16]
- 107533957: LOW QUALITY PROTEIN: serine/threonine-protein phosphatase PP1-gamma catalytic subunit-like [K06269; EC 3.1.3.16]
- PPP1CC (107529564): serine/threonine-protein phosphatase PP1-gamma catalytic subunit [K06269; EC 3.1.3.16]
- CAMK2G (107545830): calcium/calmodulin-dependent protein kinase type II subunit gamma isoform X1 [K04515; EC 2.7.11.17]
- CAMK2B (107542053): calcium/calmodulin-dependent protein kinase type II subunit beta [K04515; EC 2.7.11.17]
- CAMK2A (107535228): calcium/calmodulin-dependent protein kinase type II subunit alpha isoform X1 [K04515; EC 2.7.11.17]
- CAMK2D (107527851): calcium/calmodulin-dependent protein kinase type II subunit delta isoform X1 [K04515; EC 2.7.11.17]
- RAPGEF3 (107528219): rap guanine nucleotide exchange factor 3 [K08014]
- RAP1A (107545324): ras-related protein Rap-1A [K04353]
- RAP1B (107526932): ras-related protein Rap-1b [K07836]
- PPP3CA (107545505): serine/threonine-protein phosphatase 2B catalytic subunit alpha isoform isoform X1 [K04348; EC 3.1.3.16]
- PPP3CB (107545813): serine/threonine-protein phosphatase 2B catalytic subunit beta isoform isoform X1 [K04348; EC 3.1.3.16]
- PPP3CC (107536108): serine/threonine-protein phosphatase 2B catalytic subunit gamma isoform isoform X1 [K04348; EC 3.1.3.16]
- PPP3R1 (107545969): calcineurin subunit B type 1 [K06268]
- GRIN1 (107536149): LOW QUALITY PROTEIN: glutamate receptor ionotropic, NMDA 1 [K05208]
- GRIN2A (107525462): glutamate receptor ionotropic, NMDA 2A isoform X1 [K05209]
- GRIN2B (107525331): glutamate receptor ionotropic, NMDA 2B [K05210]
- GRIN2C (107542924): glutamate receptor ionotropic, NMDA 2C [K05211]
- GRIN2D (107531815): glutamate receptor ionotropic, NMDA 2D [K05212]
- CACNA1C (107546425): voltage-dependent L-type calcium channel subunit alpha-1C isoform X1 [K04850]
- CALML3 (107542429): calmodulin-like protein 3 [K02183]
- CALML5 (107542435): calmodulin-like protein 5 [K02183]
- CALM3 (107536794): calmodulin [K02183]
- CALML6 (107540147): calmodulin-like protein 6 [K02183]
- CALM2 (107544318): calmodulin isoform X1 [K02183]
- CALM1 (107531584): calmodulin [K02183]
- CALML4 (107525969): calmodulin-like protein 4 [K02183]
- CREBBP (107535781): CREB-binding protein isoform X1 [K04498; EC 2.3.1.48]
- EP300 (107531280): histone acetyltransferase p300 [K04498; EC 2.3.1.48]
- ATF4 (107531265): cyclic AMP-dependent transcription factor ATF-4 [K04374]
- CAMK4 (107546482): calcium/calmodulin-dependent protein kinase type IV [K05869; EC 2.7.11.17]
- HRAS (107542351): GTPase HRas isoform X1 [K02833]
- KRAS (107525258): GTPase KRas [K07827]
- NRAS (107545303): GTPase NRas [K07828]
- ARAF (107541381): serine/threonine-protein kinase A-Raf [K08845; EC 2.7.11.1]
- BRAF (107531103): serine/threonine-protein kinase B-raf isoform X1 [K04365; EC 2.7.11.1]
- RAF1 (107534729): RAF proto-oncogene serine/threonine-protein kinase [K04366; EC 2.7.11.1]
- MAP2K1 (107533801): dual specificity mitogen-activated protein kinase kinase 1 [K04368; EC 2.7.12.2]
- MAP2K2 (107525695): dual specificity mitogen-activated protein kinase kinase 2 [K04369; EC 2.7.12.2]
- MAPK3 (107541504): LOW QUALITY PROTEIN: mitogen-activated protein kinase 3 [K04371; EC 2.7.11.24]
- MAPK1 (107530451): mitogen-activated protein kinase 1 [K04371; EC 2.7.11.24]
- RPS6KA3 (107526793): ribosomal protein S6 kinase alpha-3 [K04373; EC 2.7.11.1]
- RPS6KA2 (107532955): ribosomal protein S6 kinase alpha-2 [K04373; EC 2.7.11.1]
- RPS6KA6 (107530622): ribosomal protein S6 kinase alpha-6 [K04373; EC 2.7.11.1]
- RPS6KA1 (107539953): ribosomal protein S6 kinase alpha-1 [K04373; EC 2.7.11.1]
- ITPR1 (107529142): inositol 1,4,5-trisphosphate receptor type 1 [K04958]
- ITPR2 (107525255): inositol 1,4,5-trisphosphate receptor type 2 [K04959]
- ITPR3 (107541588): inositol 1,4,5-trisphosphate receptor type 3 [K04960]
- PRKCA (107538300): protein kinase C alpha type [K02677; EC 2.7.11.13]
- PRKCB (107544745): protein kinase C beta type [K19662; EC 2.7.11.13]
- PRKCG (107540426): protein kinase C gamma type [K19663; EC 2.7.11.13]
- GRM5 (107532400): metabotropic glutamate receptor 5 [K04604]
- GNAQ (107544926): guanine nucleotide-binding protein G(q) subunit alpha [K04634]
- PLCB2 (107542967): 1-phosphatidylinositol 4,5-bisphosphate phosphodiesterase beta-2 [K05858; EC 3.1.4.11]
- PLCB4 (107536366): 1-phosphatidylinositol 4,5-bisphosphate phosphodiesterase beta-4 isoform X1 [K05858; EC 3.1.4.11]
- PLCB1 (107536369): 1-phosphatidylinositol 4,5-bisphosphate phosphodiesterase beta-1 [K05858; EC 3.1.4.11]
- PLCB3 (107539797): 1-phosphatidylinositol 4,5-bisphosphate phosphodiesterase beta-3 [K05858; EC 3.1.4.11]

Compounds on the reference map, across all species
L-Glutamate; Calcium cation; Diacylglycerol; Magnesium cation; 3',5'-Cyclic AMP; D-myo-Inositol 1,4,5-trisphosphate; Sodium cation

Related pathways
- MAPK signaling pathway; Calcium signaling pathway; Glutamatergic synapse
